Organism: Allomeiothermus silvanus DSM 9946. Proteins placed by automatic annotation (unreviewed entries).

Sub-pathway: D-glyceraldehyde 3-phosphate and acetaldehyde from 2-deoxy-alpha-D-ribose 1-phosphate
Step 2 of 2: deoxyribose-phosphate aldolase (EC 4.1.2.4). Genes: deoC (Mesil_2600, D7BBI7), deoC (Mesil_2961, D7BDI0)
  2-deoxy-D-ribose 5-phosphate = D-glyceraldehyde 3-phosphate + acetaldehyde [RHEA:12821]

Pathway: 2-deoxy-D-ribose 1-phosphate degradation (carbohydrate degradation) in Allomeiothermus silvanus DSM 9946.
